TCA cycle, glyoxylate bypass in Metallosphaera sedula DSM 5348

Genome GCA_000016605.1 (Crenarchaeota); 1 of 2 orthologous groups present.

- AceB, Malate synthase (COG2225; EC 2.3.3.9): Msed_1042 (ABP95207.1, 870 aa)
  glyoxylate + acetyl-CoA + H2O = (S)-malate + CoA + H(+)
Not found in this genome: AceA (COG2224)
